Carubv10026931m.g targets
Capsella rubella, PlantRegMap

Method: promoter scan with the factor's binding motif, no further support

Genes with the motif in their promoter (160):
Carubv10000416m.g, Carubv10000435m.g, Carubv10001084m.g, Carubv10001173m.g, Carubv10001253m.g, Carubv10001266m.g, Carubv10002333m.g, Carubv10002424m.g, Carubv10002675m.g, Carubv10003033m.g, Carubv10003036m.g, Carubv10003059m.g, Carubv10003170m.g, Carubv10003314m.g, Carubv10003379m.g, Carubv10003521m.g, Carubv10004267m.g, Carubv10004292m.g, Carubv10004787m.g, Carubv10004811m.g, Carubv10005313m.g, Carubv10005460m.g, Carubv10005502m.g, Carubv10005555m.g, Carubv10005811m.g,
Carubv10006085m.g, Carubv10006138m.g, Carubv10006213m.g, Carubv10006365m.g, Carubv10006381m.g, Carubv10006889m.g, Carubv10007409m.g, Carubv10007493m.g, Carubv10007694m.g, Carubv10007706m.g, Carubv10008206m.g, Carubv10008209m.g, Carubv10008342m.g, Carubv10008616m.g, Carubv10008639m.g, Carubv10008864m.g, Carubv10009097m.g, Carubv10009116m.g, Carubv10009808m.g, Carubv10010003m.g, Carubv10010021m.g, Carubv10010069m.g, Carubv10010110m.g, Carubv10010260m.g, Carubv10010273m.g,
Carubv10010393m.g, Carubv10010449m.g, Carubv10010678m.g, Carubv10010841m.g, Carubv10011211m.g, Carubv10011451m.g, Carubv10011466m.g, Carubv10011512m.g, Carubv10011563m.g, Carubv10011576m.g, Carubv10011828m.g, Carubv10011967m.g, Carubv10011988m.g, Carubv10012274m.g, Carubv10012386m.g, Carubv10012620m.g, Carubv10012630m.g, Carubv10012791m.g, Carubv10013046m.g, Carubv10013255m.g, Carubv10013301m.g, Carubv10013550m.g, Carubv10013589m.g, Carubv10013723m.g, Carubv10013915m.g,
Carubv10014064m.g, Carubv10014098m.g, Carubv10014183m.g, Carubv10014238m.g, Carubv10014611m.g, Carubv10014711m.g, Carubv10014768m.g, Carubv10015437m.g, Carubv10015552m.g, Carubv10015617m.g, Carubv10015744m.g, Carubv10015911m.g, Carubv10016139m.g, Carubv10016641m.g, Carubv10016809m.g, Carubv10016855m.g, Carubv10016900m.g, Carubv10017146m.g, Carubv10017355m.g, Carubv10017391m.g, Carubv10017436m.g, Carubv10017730m.g, Carubv10017763m.g, Carubv10017851m.g, Carubv10017863m.g,
Carubv10017874m.g, Carubv10017928m.g, Carubv10018449m.g, Carubv10018671m.g, Carubv10019019m.g, Carubv10019150m.g, Carubv10019248m.g, Carubv10019349m.g, Carubv10020222m.g, Carubv10020246m.g, Carubv10020856m.g, Carubv10020914m.g, Carubv10020981m.g, Carubv10021226m.g, Carubv10021388m.g, Carubv10021579m.g, Carubv10021588m.g, Carubv10021794m.g, Carubv10021951m.g, Carubv10022989m.g, Carubv10022990m.g, Carubv10023026m.g, Carubv10023115m.g, Carubv10023233m.g, Carubv10023348m.g,
Carubv10023370m.g, Carubv10023384m.g, Carubv10023393m.g, Carubv10023615m.g, Carubv10023663m.g, Carubv10024080m.g, Carubv10024083m.g, Carubv10024112m.g, Carubv10024243m.g, Carubv10024851m.g, Carubv10024882m.g, Carubv10025021m.g, Carubv10025058m.g, Carubv10025162m.g, Carubv10025242m.g, Carubv10025436m.g, Carubv10025442m.g, Carubv10025807m.g, Carubv10025842m.g, Carubv10025870m.g, Carubv10026071m.g, Carubv10026330m.g, Carubv10026402m.g, Carubv10026840m.g, Carubv10027119m.g,
Carubv10027223m.g, Carubv10027294m.g, Carubv10027322m.g, Carubv10027540m.g, Carubv10027617m.g, Carubv10027780m.g, Carubv10027855m.g, Carubv10028157m.g, Carubv10028473m.g, Carubv10028625m.g
